EMBL GEMs Patulibacter americanus DSM 16676: Pentose phosphate pathway
Organism: Patulibacter americanus DSM 16676
13 reactions and 14 genes.
The model file names no subsystems; reactions are grouped by the subsystem or pathway that their identifiers have in BiGG, VMH, KEGG or MetaCyc, so a group may be only a fragment of its pathway.

- NADP+ + Beta D glucose 6 phosphate => 6-phospho-D-glucono-1,5-lactone + H+ + NADPH in the cytosol. Beta-D-Glucose-6-phosphate NADP+ 1-oxoreductase (EC 1.1.1.49), encoded by WP_022930416.1.
- D-Glucose 6-phosphate + NADP+ <=> 6-phospho-D-glucono-1,5-lactone + H+ + NADPH in the cytosol. Glucose 6-phosphate dehydrogenase (EC 1.1.1.49), encoded by WP_022930416.1.
- 6-phospho-D-glucono-1,5-lactone + H2O => 6-Phospho-D-gluconate + H+ in the cytosol. 6-phosphogluconolactonase (EC 3.1.1.31), encoded by WP_028721823.1.
- 6-Phospho-D-gluconate => 2-Dehydro-3-deoxy-D-gluconate 6-phosphate + H2O in the cytosol. 6-phosphogluconate dehydratase (EC 4.2.1.12), encoded by WP_022928690.1.
- 2-Dehydro-3-deoxy-D-gluconate 6-phosphate => Glyceraldehyde 3-phosphate + Pyruvate in the cytosol. 2-dehydro-3-deoxy-phosphogluconate aldolase (EC 4.1.2.55), encoded by WP_022927393.1.
- Glyceraldehyde 3-phosphate + Sedoheptulose 7-phosphate <=> D-Erythrose 4-phosphate + D-Fructose 6-phosphate in the cytosol. Transaldolase (EC 2.2.1.2), encoded by WP_022930035.1.
- Sedoheptulose 1,7-bisphosphate <=> Dihydroxyacetone phosphate + D-Erythrose 4-phosphate in the cytosol. Sedoheptulose 1,7-bisphosphate D-glyceraldehyde-3-phosphate-lyase (EC 4.1.2.13), no gene assigned.
- D-Erythrose 4-phosphate + D-Xylulose 5-phosphate <=> D-Fructose 6-phosphate + Glyceraldehyde 3-phosphate in the cytosol. Transketolase (EC 2.2.1.1), encoded by WP_022927505.1 or (WP_022928166.1 and WP_022928167.1).
- Alpha-D-Ribose 5-phosphate + D-Xylulose 5-phosphate <=> Glyceraldehyde 3-phosphate + Sedoheptulose 7-phosphate in the cytosol. Transketolase (EC 2.2.1.1), encoded by WP_022927505.1 or (WP_022928166.1 and WP_022928167.1).
- ATP + Sedoheptulose 7-phosphate => ADP + H+ + Sedoheptulose 1,7-bisphosphate in the cytosol. Phosphofructokinase (s7p) (EC 2.7.1.11), encoded by WP_022930410.1.
- 6-Phospho-D-gluconate + NADP+ => CO2 + NADPH + D-Ribulose 5-phosphate in the cytosol. Phosphogluconate dehydrogenase (EC 1.1.1.44), encoded by WP_022929308.1 or WP_022930418.1.
- D-Ribulose 5-phosphate <=> D-Xylulose 5-phosphate in the cytosol. Ribulose 5-phosphate 3-epimerase (EC 5.1.3.1), encoded by WP_022928395.1.
- Alpha-D-Ribose 5-phosphate <=> D-Ribulose 5-phosphate in the cytosol. Ribose-5-phosphate isomerase (EC 5.3.1.6), encoded by WP_022927980.1 or WP_022930585.1.